Organism: Cenchrus purpureus
Source: MapMan bin assignment (PLAZA 5.0)

Genes assigned to this bin (2):
- GWHGAORA002984
- GWHGAORA054661

MapMan bin: Photosynthesis > photophosphorylation > photosystem II > PS-II complex > reaction center complex > component D1/PsbA
Identifier: 1.1.1.2.1.1
Parent bin: Photosynthesis > photophosphorylation > photosystem II > PS-II complex > reaction center complex
